Lipid IV(A) biosynthesis in Psychrobacter luti

Class: Glycolipid biosynthesis. Proteins placed by automatic annotation (unreviewed entries).

Sub-pathway: lipid IV(A) from (3R)-3-hydroxytetradecanoyl-[acyl-carrier-protein] and UDP-N-acetyl-alpha-D-glucosamine
Step 1 of 6: acyl-[acyl-carrier-protein]--UDP-N-acetylglucosamine O-acyltransferase (EC 2.3.1.129). Genes: lpxA (FHS24_001838, A0A839TD09)
  a (3R)-hydroxyacyl-[ACP] + UDP-N-acetyl-alpha-D-glucosamine = a UDP-3-O-[(3R)-3-hydroxyacyl]-N-acetyl-alpha-D-glucosamine + holo-[ACP] [RHEA:67812]
Step 2 of 6: UDP-3-O-acyl-N-acetylglucosamine deacetylase (EC 3.5.1.108). Genes: lpxC (FHS24_001574, A0A839TCH9)
  a UDP-3-O-[(3R)-3-hydroxyacyl]-N-acetyl-alpha-D-glucosamine + H2O = a UDP-3-O-[(3R)-3-hydroxyacyl]-alpha-D-glucosamine + acetate [RHEA:67816]
Step 4 of 6: UDP-2,3-diacylglucosamine diphosphatase (EC 3.6.1.54). Genes: lpxH (FHS24_000869, A0A839TB56)
  UDP-2-N,3-O-bis[(3R)-3-hydroxytetradecanoyl]-alpha-D-glucosamine + H2O = 2-N,3-O-bis[(3R)-3-hydroxytetradecanoyl]-alpha-D-glucosaminyl 1-phosphate + UMP + 2 H(+) [RHEA:25213]
Step 6 of 6: tetraacyldisaccharide 4'-kinase (EC 2.7.1.130). Genes: lpxK (FHS24_000083, A0A839T7Z3)
  a lipid A disaccharide + ATP = a lipid IVA + ADP + H(+) [RHEA:67840]
